# A6IBR4
Organism: Rattus norvegicus (translated from human by orthology)
Evidence: text mining, prediction, high-throughput screens or automatic expansion of pathway diagrams; not curated as such by hand
Identifier: A6IBR4

Text-mined or predicted regulation:
Transcription factors without a cited paper, each regulates transcription of A6IBR4: E2f4, Ets1, Fos, Tfap2c [PAZAR, DoRothEA confidence D]